N-acetylmuramate degradation in Serratia ficaria

Class: Amino-sugar metabolism. Proteins placed by automatic annotation (unreviewed entries).

Member: N-acetylmuramic acid 6-phosphate etherase (EC 4.2.1.126). Genes: murQ (SAMEA4384070_03772, A0A240CAV0)
  N-acetyl-D-muramate 6-phosphate + H2O = N-acetyl-D-glucosamine 6-phosphate + (R)-lactate [RHEA:26410]
